Valine, leucine and isoleucine biosynthesis in Gardnerella piotii
Subsystem of 2792977.4 (emmamglass/bacterialvaginosis_interactions), a genome-scale metabolic model of Gardnerella piotii. It holds 3 reactions and 3 genes.
The model file names no subsystems; reactions are grouped by the subsystem or pathway that their identifiers have in BiGG, VMH, KEGG or MetaCyc, so a group may be only a fragment of its pathway.
The model names genes by KEGG entries, such as gvg:HMPREF0421_20896. These are probably homologs, not this organism's own genes.

reaction | equation | compartment | EC | gene rule | PMID
Acetolactate Synthase | Pyruvate + H+ + 2-Oxobutyrate ⇌ CO2 + 2-Aceto-2-hydroxybutanoate | cytosol | 2.2.1.6 | gvg:HMPREF0421_20896 | -
(S)-2-acetolactate pyruvate-lyase (carboxylating) | 2 Pyruvate + H+ → CO2 + (2S)-2-hydroxy-2-methyl-3-oxobutanoate | cytosol | 2.2.1.6, 4.1.3.18 | gvg:HMPREF0421_20896 | -
Valine--Pyruvate Aminotransferase | L-Valine + Pyruvate ⇌ 3-Methyl-2-oxobutanoate + L-Alanine | cytosol | 2.6.1.66 | gvh:HMPREF9231_0108 or gvg:HMPREF0421_20798 | -